# Mitophagy - animal - Gekko japonicus (Schlegel's Japanese gecko)
KEGG pathway gja04137
Organism: Gekko japonicus (Schlegel's Japanese gecko) (Eukaryotes > Animals > Reptiles > Squamata)
Projected from a reference pathway through KEGG orthologs, so not all of it need apply to this organism.
Class: Cellular Processes > Transport and catabolism

[Interactions and regulation (reference wiring, genes placed by orthology)]
- AMFR activates the complex of RPS27A group (RPS27A, UBC, 107106191 [RP-L40e], 107108405 [UBB_C]) + MFN1 group (MFN1, MFN2, RHOT1, RHOT2, FKBP8, TOMM70) by ubiquitination.
- SMURF1/SMURF2 activates the complex of RPS27A group + MFN1 group by ubiquitination.
- TRAF2/107118266 [TRAF2] activates the complex of RPS27A group + MFN1 group by ubiquitination.
- MARCHF5/107107820 [MARCH5] activates the complex of RPS27A group + MFN1 group by ubiquitination.
- The complex of PINK1 + TOMM40L/107115258 [TOM40] + TOMM70 + TOMM20/TOMM20L + TOMM7/107125473 [TOM7] activates SIAH1, ARIH1 and BECN1.
- The complex of PINK1 + TOMM40L/107115258 [TOM40] + TOMM70 + TOMM20/TOMM20L + TOMM7/107125473 [TOM7] activates PRKN/107118842 [PARK2] by phosphorylation.
- ARIH1 activates the complex of RPS27A group + MFN1 group by ubiquitination.
- SIAH1 activates the complex of RPS27A group + MFN1 group by ubiquitination.
- PRKN/107118842 [PARK2] activates the complex of RPS27A group + MFN1 group by ubiquitination.
- PRKN/107118842 [PARK2] inhibits MFN2.
- MFN2 binds OPA1.
- PINK1 activates BCL2L1 by phosphorylation.
- BCL2L1 inhibits PGAM5.
- PGAM5 inhibits FUNDC1 by dephosphorylation.
- FUNDC1 binds GABARAPL1 group (GABARAPL1, GABARAP, GABARAPL2, MAP1LC3A, MAP1LC3B, MAP1LC3C, 107108479 [MAP1LC], 107111242 [MAP1LC]).
- HUWE1 activates the complex of RPS27A group + MFN1 group by ubiquitination.
- MUL1/107123647 [MUL1] activates the complex of RPS27A group + MFN1 group by ubiquitination.
- TBK1 activates SQSTM1, CALCOCO2 and OPTN by phosphorylation.
- CALCOCO2 binds GABARAPL1 group.
- SQSTM1 binds GABARAPL1 group.
- OPTN binds GABARAPL1 group.
- USP8 activates PRKN/107118842 [PARK2].
- USP15 inhibits MFN1 group.
- MFN1 group binds TAX1BP1, SQSTM1, CALCOCO2, OPTN and NBR1.
- TAX1BP1 binds GABARAPL1 group.
- NBR1 binds GABARAPL1 group.
- USP30 inhibits MFN1 group.
- CSNK2A2 group (CSNK2A2, CSNK2B, 107110674 [CSNK2A], 107115698 [CSNK2A]) inhibits FUNDC1 by phosphorylation.
- SRC inhibits FUNDC1 by phosphorylation.
- ULK1 activates FUNDC1, BNIP3 and BNIP3L by phosphorylation.
- BNIP3L binds GABARAPL1 group.
- BNIP3 binds GABARAPL1 group.
- EIF2AK3 phosphorylates EIF2S1.
- EIF2S1 activates ATF4.
- ATF4 induces expression of PRKN/107118842 [PARK2].
- HRAS group (HRAS, KRAS, MRAS, RRAS, RRAS2, 107116614 [KRAS]) indirectly activates HIF1A.
- HIF1A induces expression of BNIP3 and BNIP3L.
- MAPK9/107114224 [JNK]/107119264 [JNK] activates JUN by phosphorylation.
- E2F1 induces expression of BNIP3.
- RELA represses expression of BNIP3.
- BCL2L13 binds GABARAPL1 group.
- FKBP8 binds GABARAPL1 group.
- MUL1/107123647 [MUL1] binds GABARAPL1 group.
- SAMM50 binds GABARAPL1 group.
- PHB2 binds GABARAPL1 group.
- NLRX1 binds GABARAPL1 group.
- MTX2/MTX3/MTX1 binds GABARAPL1 group.
- FOXO3 activates CITED2/107121663 [CITED2].
- CITED2/107121663 [CITED2] represses expression of BNIP3L.
- SP1 induces expression of BNIP3L.
- TP53 induces expression of BNIP3L.
- RABGEF1 activates RAB5A/RAB5B/RAB5C.
- The complex of MON1B/MON1A + CCZ1 activates RAB7A/RAB7B.
- PRKN/107118842 [PARK2] indirectly activates MITF and TFEB.
- FIS1 activates TBC1D15/TBC1D17.
- TBC1D15/TBC1D17 activates RAB7A/RAB7B.

[Genes]
- HRAS (107112057): HRas proto-oncogene, GTPase [K02833]
- 107106191: ubiquitin-60S ribosomal protein L40-like [K02927]
- RPS27A (107123645): ribosomal protein S27a [K02977]
- 107110674: casein kinase II subunit alpha-like [K03097; EC 2.7.11.1]
- CSNK2A2 (107114132): casein kinase 2 alpha 2 [K03097; EC 2.7.11.1]
- 107115698: casein kinase II subunit alpha [K03097; EC 2.7.11.1]
- CSNK2B (107109804): casein kinase 2 beta [K03115]
- TRAF2 (107115164): TNF receptor associated factor 2 [K03173; EC 2.3.2.27]
- 107118266: TNF receptor-associated factor 2-like [K03173; EC 2.3.2.27]
- EIF2S1 (107112203): eukaryotic translation initiation factor 2 subunit alpha [K03237]
- ATF4 (107117129): activating transcription factor 4 [K04374]
- 107114224: mitogen-activated protein kinase 10 [K04440; EC 2.7.11.24]
- 107119264: mitogen-activated protein kinase 8 [K04440; EC 2.7.11.24]
- MAPK9 (107123710): mitogen-activated protein kinase 9 [K04440; EC 2.7.11.24]
- JUN (107111867): Jun proto-oncogene, AP-1 transcription factor subunit [K04448]
- TP53 (107121079): tumor protein p53 [K04451]
- SIAH1 (107124688): siah E3 ubiquitin protein ligase 1 [K04506; EC 2.3.2.27]
- PRKN (107113335): parkin RBR E3 ubiquitin protein ligase [K04556; EC 2.3.2.31]
- 107118842: E3 ubiquitin-protein ligase parkin-like [K04556; EC 2.3.2.31]
- BCL2L1 (107110471): BCL2 like 1 [K04570]
- SMURF1 (107113584): SMAD specific E3 ubiquitin protein ligase 1 [K04678; EC 2.3.2.26]
- SMURF2 (107120879): SMAD specific E3 ubiquitin protein ligase 2 [K04678; EC 2.3.2.26]
- SP1 (107119663): Sp1 transcription factor [K04684]
- RELA (107115220): RELA proto-oncogene, NF-kB subunit [K04735]
- TBK1 (107110994): TANK binding kinase 1 [K05410; EC 2.7.11.10]
- PINK1 (107124402): PTEN induced putative kinase 1 [K05688; EC 2.7.11.1]
- SRC (107109696): SRC proto-oncogene, non-receptor tyrosine kinase [K05704; EC 2.7.10.2]
- MFN2 (107111574): mitofusin 2 [K06030; EC 3.6.5.-]
- SAMM50 (107122094): SAMM50 sorting and assembly machinery component [K07277]
- KRAS (107106941): KRAS proto-oncogene, GTPase [K07827]
- 107116614: GTPase KRas [K07827]
- RRAS (107108106): related RAS viral (r-ras) oncogene homolog [K07830]
- RRAS2 (107113523): related RAS viral (r-ras) oncogene homolog 2 [K07830]
- MRAS (107122828): muscle RAS oncogene homolog [K07831]
- RHOT1 (107121713): mitochondrial Rho GTPase 1 [K07870; EC 3.6.5.-]
- RHOT2 (107117321): mitochondrial Rho GTPase 2 [K07871; EC 3.6.5.-]
- RAB5A (107123665): Ras-related protein Rab-5A [K07887]
- RAB5B (107105866): Ras-related protein Rab-5B [K07888]
- RAB5C (107111472): Ras-related protein Rab-5C [K07889]
- RAB7A (107113423): RAB7A, member RAS oncogene family [K07897; EC 3.6.5.2]
- RAB7B (107115327): RAB7B, member RAS oncogene family [K07898]
- HIF1A (107119536): hypoxia inducible factor 1 alpha subunit [K08268]
- BECN1 (107123519): beclin 1 [K08334]
- GABARAPL1 (107109670): GABA type A receptor associated protein like 1 [K08341]
- GABARAP (107118080): GABA type A receptor-associated protein [K08341]
- GABARAPL2 (107124703): GABA type A receptor associated protein like 2 [K08341]
- 107108405: polyubiquitin-C-like [K08770]
- UBC (107118501): ubiquitin C [K08770]
- EIF2AK3 (107118588): eukaryotic translation initiation factor 2 alpha kinase 3 [K08860; EC 2.7.11.1]
- FOXO3 (107105443): forkhead box protein O3 [K09408]
- MITF (107113901): microphthalmia-associated transcription factor [K09455]
- FKBP8 (107110501): FK506 binding protein 8 [K09574; EC 5.2.1.8]
- 107108479: microtubule-associated proteins 1A/1B light chain 3C-like [K10435]
- 107111242: microtubule-associated proteins 1A/1B light chain 3C-like [K10435]
- MAP1LC3A (107112266): microtubule associated protein 1 light chain 3 alpha [K10435]
- MAP1LC3B (107114054): microtubule associated protein 1 light chain 3 beta [K10435]
- MAP1LC3C (107121619): microtubule associated protein 1 light chain 3 gamma [K10435]
- HUWE1 (107120117): HECT, UBA and WWE domain containing 1, E3 ubiquitin protein ligase [K10592; EC 2.3.2.26]
- AMFR (107118976): autocrine motility factor receptor [K10636; EC 2.3.2.36]
- 107107820: E3 ubiquitin-protein ligase MARCH5-like [K10660; EC 2.3.2.27]
- MARCHF5 (107110246): membrane associated ring-CH-type finger 5 [K10660; EC 2.3.2.27]
- 107115258: mitochondrial import receptor subunit TOM40 homolog [K11518]
- TOMM40L (107121746): translocase of outer mitochondrial membrane 40 like [K11518]
- USP8 (107122717): ubiquitin specific peptidase 8 [K11839; EC 3.4.19.12]
- USP30 (107112153): ubiquitin specific peptidase 30 [K11851; EC 3.4.19.12]
- ARIH1 (107124053): ariadne RBR E3 ubiquitin protein ligase 1 [K11968; EC 2.3.2.31]
- NLRX1 (107114968): NLR family member X1 [K12653]
- VCP (107106633): valosin containing protein [K13525]
- 107113821: transitional endoplasmic reticulum ATPase-like [K13525]
- SQSTM1 (107110311): sequestosome 1 [K14381]
- BNIP3 (107108839): BCL2 interacting protein 3 [K15464]
- BNIP3L (107126267): BCL2 interacting protein 3 like [K15465]
- BCL2L13 (107115454): Bcl-2-like protein 13 [K15485]
- TFEB (107107323): transcription factor EB [K15590]
- PGAM5 (107120987): PGAM family member 5, mitochondrial serine/threonine protein phosphatase [K15637; EC 3.1.3.16]
- 107123647: mitochondrial ubiquitin ligase activator of nfkb 1-A-like [K15688; EC 2.3.2.27]
- MUL1 (107124489): mitochondrial E3 ubiquitin protein ligase 1 [K15688; EC 2.3.2.27]
- OPA1 (107108759): OPA1, mitochondrial dynamin like GTPase [K17079; EC 3.6.5.5]
- PHB2 (107116797): prohibitin 2 [K17081]
- E2F1 (107122240): E2F transcription factor 1 [K17454]
- TOMM70 (107109940): translocase of outer mitochondrial membrane 70 [K17768]
- TOMM20 (107117714): translocase of outer mitochondrial membrane 20 [K17770]
- TOMM20L (107120637): translocase of outer mitochondrial membrane 20 like [K17770]
- TOMM7 (107116127): translocase of outer mitochondrial membrane 7 [K17771]
- 107125473: mitochondrial import receptor subunit TOM7 homolog [K17771]
- MTX2 (107109738): metaxin [K17776]
- MTX3 (107115484): metaxin [K17776]
- MTX1 (107117092): metaxin [K17776]
- 107118613: autophagy-related protein 9A-like [K17907]
- ATG9A (107122050): autophagy related 9A [K17907]
- FIS1 (107118171): mitochondrial fission 1 protein [K17969]
- FUNDC1 (107109226): FUN14 domain-containing protein 1 [K17986]
- NBR1 (107120122): NBR1, autophagy cargo receptor [K17987]
- TBC1D17 (107116581): TBC1 domain family member 17 [K19945]
- OPTN (107115511): optineurin [K19946]
- RABGEF1 (107112493): Rab5 GDP/GTP exchange factor [K20131]
- TBC1D15 (107115339): TBC1 domain family member 15 [K20168]
- MON1B (107106088): vacuolar fusion protein MON1 [K20195]
- MON1A (107118865): vacuolar fusion protein MON1 [K20195]
- USP15 (107117340): ubiquitin specific peptidase 15 [K21343; EC 3.4.19.12]
- TAX1BP1 (107105773): Tax1 binding protein 1 [K21347]
- CALCOCO2 (107108713): calcium binding and coiled-coil domain 2 [K21348]
- MFN1 (107120616): mitofusin 1 [K21356; EC 3.6.5.-]
- ULK1 (107108284): unc-51 like autophagy activating kinase 1 [K21357; EC 2.7.11.1]
- CITED2 (107105992): Cbp/p300-interacting transactivator 2 [K21361]
- 107121663: Cbp/p300-interacting transactivator 2 [K21361]
- CCZ1 (107123041): vacuolar fusion protein CCZ1, animal type [K27045]
